Target: Siva1
Organism: Rattus norvegicus (translated from human by orthology)
Evidence: text mining, prediction, high-throughput screens or automatic expansion of pathway diagrams; not curated as such by hand
Identifier: P59692
Protein name: Apoptosis regulatory protein Siva

Text-mined or predicted regulation:
- Esr1 regulates transcription of Siva1 [HTRIdb, PAZAR, DoRothEA confidence D; PMID 18414489]
- Transcription factors without a cited paper, each regulates transcription of Siva1: E2f4, Ets1, Fos, Hnf4a, Tfap2c [PAZAR, DoRothEA confidence D]; Fosl2 [ENCODE-proximal]; Nfya, Nfyb, Sp2 [ReMap, DoRothEA confidence D]